Organism: Lotus japonicus
Source: MapMan bin assignment (MapMan store resource 543)

Genes assigned to this bin (5):
lotjagi1g1v0178300, lotjagi2g1v0352800, lotjagi4g1v0123200, lotjagi4g1v0231800, lotjagi4g1v0419100

MapMan bin: Chromatin organisation > DNA methylation > RNA-directed DNA methylation (RdDM) pathway > auxiliary factor (MORC)
Identifier: 12.5.1.2
Parent bin: Chromatin organisation > DNA methylation > RNA-directed DNA methylation (RdDM) pathway
